Lipopolysaccharide biosynthesis in Caenimonas koreensis DSM 17982

Class: Bacterial outer membrane biogenesis. Proteins placed by automatic annotation (unreviewed entries).

Member: 3-deoxy-8-phosphooctulonate synthase (EC 2.5.1.55). Genes: kdsA (GHT07_16890, A0A844AX53)
  D-arabinose 5-phosphate + phosphoenolpyruvate + H2O = 3-deoxy-alpha-D-manno-2-octulosonate-8-phosphate + phosphate [RHEA:14053]
